A KEGG organism pathway
Organism: Paenibacillus lautus (Prokaryotes > Bacteria > Bacilli > Paenibacillus)
Genes are placed on KEGG's reference pathway by orthology. The organism may not use every step.

Genes
D5F53_03410: Ku protein [K10979]
D5F53_03400: DNA polymerase domain-containing protein [K01971; EC 6.5.1.1]
D5F53_03405: DNA ligase [K01971; EC 6.5.1.1]

Name of this pathway: Non-homologous end-joining - Paenibacillus lautus
KEGG pathway plw03450
Class: Genetic Information Processing > Replication and repair

Nonhomologous end joining (NHEJ) eliminates DNA double-strand breaks (DSBs) by direct ligation. NHEJ involves binding of the KU heterodimer to double-stranded DNA ends, recruitment of DNA-PKcs (MRX complex in yeast), processing of ends, and recruitment of the DNA ligase IV (LIG4)-XRCC4 complex, which brings about ligation. A recent study shows that bacteria accomplish NHEJ using just two proteins (Ku and DNA ligase), whereas eukaryotes require many factors. NHEJ repairs DSBs at all stages of the cell cycle, bringing about the ligation of two DNA DSBs without the need for sequence homology, and so is error-prone.
